4 hydroxyphenylacetate catabolism in Lentibacillus persicus DSM 22530
Subsystem of EMBL GEMs Lentibacillus persicus DSM 22530, a genome-scale metabolic model of Lentibacillus persicus DSM 22530. It holds 5 reactions and 4 genes.
The model file names no subsystems; reactions are grouped by the subsystem or pathway that their identifiers have in BiGG, VMH, KEGG or MetaCyc, so a group may be only a fragment of its pathway.

reaction | equation | compartment | EC | gene rule | PMID
4HOXPACMOF: 4 hydroxyphenylacetate 3 monooxygenase FADH2 | FADH2 + O2 + 4-Hydroxyphenylacetate => FAD + H2O + 3-4-Dihydroxyphenylacetate | cytosol | 1.14.14.9 | WP_090080247.1 | -
DHPDO: 3 4 dihydroxyphenylacetate 2 3 dioxygenase | O2 + 3-4-Dihydroxyphenylacetate => H+ + 2-Hydroxy-5-carboxymethylmuconate-Semialdehyde | cytosol | 1.13.11.15 | - | -
CMCMSAD: 4 carboxy 2 hydroxymuconate 6 semialdehyde dehydrogenase | H2O + NAD+ + 2-Hydroxy-5-carboxymethylmuconate-Semialdehyde => 2 H+ + NADH + 5-Carboxymethyl-2-hydroxymuconate | cytosol | 1.2.1.60 | WP_090080266.1 | -
HPA3MO: 4 hydroxyphenylacetate 3 monooxygenase nadh | H+ + NADH + O2 + 4-Hydroxyphenylacetate => H2O + NAD+ + 3-4-Dihydroxyphenylacetate | cytosol | 1.14.14.9 | WP_090080247.1 or WP_090080250.1 | -
OPTCCL: 5 carboxy 2 oxohept 3 enedioate decarboxylation | H+ + 5-Carboxy-2-oxohept-3-enedioate => CO2 + 2-Hydroxyhepta-2-4-dienedioate | cytosol | - | WP_090084787.1 | -